Phenylpropanoid biosynthesis

Organism: Saccharum spontaneum
Source: Plant Reactome R-SSP-1119316; GO: phenylpropanoid biosynthetic process (GO:0009699)

Inferred computationally, by protein orthology, from the curated rice pathway; names of forms and residue numbers follow that pathway's proteins.

Part of: Secondary metabolism

Steps, following the curated links (steps without a link are placed after those that make their inputs):

(1) 4-coumaroyl-CoA+shikimate+coumaroyl-CoA->4-coumaroylshikimate+coenzyme A
Inputs: 4-coumaroyl-CoA + SKM + coumaroyl-CoA
Outputs: 4-coumaroylshikimate + CoA-SH
Takes place in: cytosol
Catalyst: Homologues of hydroxycinnamoyl-CoA:shikimate/quinate hydroxycinnamoyltransferase (LOC_OS02G39850.1), acyltransferase activity, transferring groups other than amino-acyl groups (EC 2.3.1)
Where:
  SKM = shikimic acid
  4-coumaroylshikimate = 4-coumaroylshikimic acid
  CoA-SH = coenzyme A(4-)
  Homologues of hydroxycinnamoyl-CoA:shikimate/quinate hydroxycinnamoyltransferase (LOC_OS02G39850.1) = any of Sspon.04G0008450-2B, Sspon.04G0008450-3D
Followed by: step 2

(2) 4-coumaroylshikimate+NADPH+O2->caffeoylshikimate+NADP++H2O
Inputs: 4-coumaroylshikimate + NADPH + H+ + O2
Outputs: caffeoylshikimate + NADP+ + H2O
Takes place in: cytosol
Catalyst: Homologues of 5-O-(4-coumaroyl)-D-quinate 3'-monooxygenase (LOC_OS05G41440.1), monooxygenase activity
Where:
  Homologues of 5-O-(4-coumaroyl)-D-quinate 3'-monooxygenase (LOC_OS05G41440.1) = any of Sspon.03G0004210-3P, Sspon.03G0004210-2P, Sspon.03G0004210-4P
Followed by: step 3

(3) caffeoylshikimate+coenzyme A->caffeoyl-CoA+shikimate
Inputs: caffeoylshikimate + CoA-SH
Outputs: caffeoyl-CoA + SKM
Takes place in: cytosol
Catalyst: Homologues of hydroxycinnamoyl-CoA:shikimate/quinate hydroxycinnamoyltransferase (LOC_OS02G39850.1), acyltransferase activity, transferring groups other than amino-acyl groups (EC 2.3.1)

(4) 4-coumaroyl-CoA+quinate+coumaroyl-CoA->4-coumaroylquinate+coenzyme A
Inputs: 4-coumaroyl-CoA + quinate + coumaroyl-CoA
Outputs: 4-coumaroylquinate + CoA-SH
Takes place in: cytosol
Catalyst: Homologues of hydroxycinnamoyl-CoA:shikimate/quinate hydroxycinnamoyltransferase (LOC_OS02G39850.1), acyltransferase activity, transferring groups other than amino-acyl groups (EC 2.3.1)
Where:
  quinate = (-)-quinic acid
Followed by: step 5

(5) 4-coumaroylquinate+NADPH+O2->caffeoylquinate+NADP++H2O
Inputs: 4-coumaroylquinate + NADPH + H+ + O2
Outputs: caffeoylquinate + NADP+ + H2O
Takes place in: cytosol
Catalyst: Homologues of 5-O-(4-coumaroyl)-D-quinate 3'-monooxygenase (LOC_OS05G41440.1), monooxygenase activity
Followed by: step 6

(6) caffeoylquinate+coenzyme A->caffeoyl-CoA+quinate
Inputs: caffeoylquinate + CoA-SH
Outputs: caffeoyl-CoA + quinate
Takes place in: cytosol
Catalyst: Homologues of hydroxycinnamoyl-CoA:shikimate/quinate hydroxycinnamoyltransferase (LOC_OS02G39850.1), acyltransferase activity, transferring groups other than amino-acyl groups (EC 2.3.1)

(7) 4-coumaroyl-CoA+coumaroyl-CoA+NADPH->coumaraldehyde+NADP++coenzyme A
Inputs: 4-coumaroyl-CoA + coumaroyl-CoA + NADPH + H+
Outputs: coumaraldehyde + NADP+ + CoA-SH
Takes place in: cytosol
Catalyst: Homologues of cinnamoyl-CoA reductase (LOC_OS08G34280.1), cinnamoyl-CoA reductase (NADP+) activity (EC 1.2.1.44)
Where:
  Homologues of cinnamoyl-CoA reductase (LOC_OS08G34280.1) = any of Sspon.06G0005620-1A, Sspon.06G0021200-2C, Sspon.06G0021200-1B
Followed by: step 8

(8) coumaraldehyde+NADPH->coumaryl-alcohol+NADP+
Inputs: coumaraldehyde + NADPH + H+
Outputs: coumaryl-alcohol + NADP+
Takes place in: cytosol

(9) feruloyl-CoA+NADPH->coniferyl aldehyde+NADP++coenzyme A
Inputs: feruloyl-CoA + NADPH
Outputs: coniferyl aldehyde + NADP+ + CoA-SH
Takes place in: cytosol
Catalyst: Homologues of cinnamoyl-CoA reductase (LOC_OS08G34280.1), cinnamoyl-CoA reductase (NADP+) activity (EC 1.2.1.44)
Where:
  feruloyl-CoA = trans-feruloyl-CoA
Followed by: step 10, step 11

(10) coniferyl aldehyde+NADPH+O2->5-hydroxy-coniferaldehyde+NADP++H2O
Inputs: NADPH + O2 + H+ + coniferyl aldehyde
Outputs: 5-hydroxy-coniferaldehyde + NADP+ + H2O
Takes place in: cytosol
Catalyst: cytochrome P450, monooxygenase activity
Where:
  cytochrome P450 = any of Homologues of cytochrome P450 (LOC_OS10G36848.1), Sspon.05G0016840-2T
  Homologues of cytochrome P450 (LOC_OS10G36848.1) = any of Sspon.01G0021250-2C, Sspon.01G0021250-1P, Sspon.01G0021250-1A

(11) coniferyl aldehyde+NADPH->coniferyl alcohol+NADP+
Inputs: coniferyl aldehyde + NADPH + H+
Outputs: coniferyl alcohol + NADP+
Takes place in: cytosol
Catalyst: Homologues of cinnamyl alcohol dehydrogenase (LOC_OS02G09490.1), cinnamyl-alcohol dehydrogenase activity (EC 1.1.1.195)
Where:
  coniferyl alcohol = coniferol
  Homologues of cinnamyl alcohol dehydrogenase (LOC_OS02G09490.1) = any of Sspon.04G0016410-1A, Sspon.04G0016410-2B

(12) sinapaldehyde+NADPH->sinapyl-alcohol+NADP+
Inputs: sinapaldehyde + NADPH + H+
Outputs: sinapyl-alcohol + NADP+
Takes place in: cytosol
Catalyst: Homologues of cinnamyl alcohol dehydrogenase (LOC_OS02G09490.1), cinnamyl-alcohol dehydrogenase activity (EC 1.1.1.195)
Where:
  sinapaldehyde = (E)-sinapaldehyde

Genes (14): Sspon.01G0021250-1A, Sspon.01G0021250-1P, Sspon.01G0021250-2C, Sspon.03G0004210-2P, Sspon.03G0004210-3P, Sspon.03G0004210-4P, Sspon.04G0008450-2B, Sspon.04G0008450-3D, Sspon.04G0016410-1A, Sspon.04G0016410-2B, Sspon.05G0016840-2T, Sspon.06G0005620-1A, Sspon.06G0021200-1B, Sspon.06G0021200-2C